Tricarboxylic acid cycle in Nostoc cycadae WK-1

Class: Carbohydrate metabolism. Proteins placed by automatic annotation (unreviewed entries).

Sub-pathway: isocitrate from oxaloacetate
Step 1 of 2: citrate synthase (unknown stereospecificity) (EC 2.3.3.16); citrate (Si)-synthase (EC 2.3.3.1). Genes: NCWK1_0930 (A0A2H6LDA0)
  oxaloacetate + acetyl-CoA + H2O = citrate + CoA + H(+) [RHEA:16845]
Step 2 of 2: aconitate hydratase (EC 4.2.1.3); 2-methylisocitrate dehydratase (EC 4.2.1.99). Genes: NCWK1_0362 (A0A2H6LBU1)
  citrate = D-threo-isocitrate [RHEA:10336]
  (2S,3R)-3-hydroxybutane-1,2,3-tricarboxylate = 2-methyl-cis-aconitate + H2O [RHEA:17941]
